A KEGG organism pathway
Organism: Colletes gigas (Eukaryotes > Animals > Insects > Hymenoptera)
Genes are placed on KEGG's reference pathway by orthology. The organism may not use every step.

[Genes]
Cdk7 (122403499): cyclin-dependent kinase 7 [K02202; EC 2.7.11.22, 2.7.11.23]
Trf (122397165): TATA-box-binding protein [K03120]
TfIIA-L (122398766): transcription initiation factor TFIIA large subunit [K03122]
TfIIA-S (122401345): transcription initiation factor TFIIA small subunit [K03123]
TfIIB (122395029): transcription initiation factor TFIIB [K03124]
Taf1 (122402780): transcription initiation factor TFIID subunit 1 isoform X1 [K03125; EC 2.3.1.48, 2.7.11.1]
Taf12 (122404673): transcription initiation factor TFIID subunit 12 [K03126]
Taf13 (122397408): transcription initiation factor TFIID subunit 13 [K03127]
Taf2 (122398587): transcription initiation factor TFIID subunit 2 [K03128]
Taf4 (122395015): transcription initiation factor TFIID subunit 4 [K03129]
Taf7 (122398375): transcription initiation factor TFIID subunit 7 [K03132]
122401702: transcription initiation factor TFIID subunit 10 [K03134]
Taf11 (122401475): transcription initiation factor TFIID subunit 11 [K03135]
TfIIEalpha (122403787): transcription initiation factor TFIIE subunit alpha [K03136]
TfIIEbeta (122401961): transcription initiation factor TFIIE subunit beta [K03137]
TfIIFalpha (122397490): transcription initiation factor TFIIF subunit alpha [K03138]
TfIIFbeta (122401099): transcription initiation factor TFIIF subunit beta [K03139; EC 5.6.2.-]
Tfb1 (122397772): transcription initiation factor TFIIH subunit 1 [K03141]
Ssl1 (122394953): transcription initiation factor TFIIH subunit 2 [K03142]
Tfb4 (122396539): transcription initiation factor TFIIH subunit 3 [K03143]
mrn (122400348): transcription initiation factor TFIIH subunit 4 [K03144]
CycH (122400124): cyclin H [K06634]
Mat1 (122395163): CDK-activating kinase assembly factor MAT1 [K10842]
hay (122397175): general transcription and DNA repair factor IIH helicase subunit XPB isoform X1 [K10843; EC 5.6.2.4]
Xpd (122397627): general transcription and DNA repair factor IIH helicase subunit XPD [K10844; EC 5.6.2.3]
Tfb5 (122402259): TFIIH basal transcription factor complex TTD-A subunit [K10845]
Taf8 (122405155): transcription initiation factor TFIID subunit 8 [K14649]
Taf3 (122401102): transcription initiation factor TFIID subunit 3 [K14650]

This pathway is Basal transcription factors - Colletes gigas.
KEGG pathway cgig03022
Class: Genetic Information Processing > Transcription
